Organism: Beta vulgaris subsp. vulgaris
Source: MapMan bin assignment (MapMan store resource 534)

Genes assigned to this bin (4):
bv1_006900_adqt, bv1_009210_azut, bv6_143840_drtt, bv6_147420_rrnh

MapMan bin: Protein translocation > chloroplast > inner envelope TIC translocation system > TIC-20 complex > component Tic20-I/IV
Identifier: 23.1.3.1.1
Parent bin: Protein translocation > chloroplast > inner envelope TIC translocation system > TIC-20 complex
